A KEGG organism pathway
Organism: Variovorax sp. PMC12 (Prokaryotes > Bacteria > Betaproteobacteria > Variovorax)
Projected from a reference pathway through KEGG orthologs, so not all of it need apply to this organism.

Reaction sequence 1 (genes listed for only part of it):
1) D-Erythrose 4-phosphate <=> 4-Phospho-D-erythronate. Reaction R01825. No gene is listed for this step.
2) 4-Phospho-D-erythronate <=> 2-Oxo-3-hydroxy-4-phosphobutanoate. Reaction R04210. No gene is listed for this step.
3) 2-Oxo-3-hydroxy-4-phosphobutanoate <=> O-Phospho-4-hydroxy-L-threonine. O-Phospho-4-hydroxy-L-threonine + 2-Oxoglutarate <=> 2-Oxo-3-hydroxy-4-phosphobutanoate + L-Glutamate (R05085, EC 2.6.1.52). Catalysed by phosphoserine aminotransferase: C4F17_10355.
4) O-Phospho-4-hydroxy-L-threonine => 2-Amino-3-oxo-4-phosphonooxybutyrate. O-Phospho-4-hydroxy-L-threonine + NAD+ <=> 2-Amino-3-oxo-4-phosphonooxybutyrate + NADH + H+ (R05681, EC 1.1.1.262). Catalysed by 4-hydroxythreonine-4-phosphate dehydrogenase: pdxA (C4F17_13140), C4F17_13630.
5) 2-Amino-3-oxo-4-phosphonooxybutyrate => 3-Amino-2-oxopropyl phosphate. 2-Amino-3-oxo-4-phosphonooxybutyrate <=> 3-Amino-2-oxopropyl phosphate + CO2 (R07406, EC 1.1.1.262). Catalysed by 4-hydroxythreonine-4-phosphate dehydrogenase: pdxA, C4F17_13630.
6) 3-Amino-2-oxopropyl phosphate => Pyridoxine phosphate. 3-Amino-2-oxopropyl phosphate + 1-Deoxy-D-xylulose 5-phosphate <=> Pyridoxine phosphate + Orthophosphate + 2 H2O (R05838, EC 2.6.99.2). Catalysed by pyridoxine 5-phosphate synthase: C4F17_11390.
7) Pyridoxine phosphate => Pyridoxal phosphate. Pyridoxine phosphate + Oxygen <=> Hydrogen peroxide + Pyridoxal phosphate (R00278, EC 1.4.3.5). Catalysed by pyridoxamine 5'-phosphate oxidase: pdxH (C4F17_10005).

Further reactions:
  O-Phospho-4-hydroxy-L-threonine => 4-Hydroxy-L-threonine. O-Phospho-4-hydroxy-L-threonine + H2O <=> 4-Hydroxy-L-threonine + Orthophosphate (R05086, EC 4.2.3.1). Catalysed by threonine synthase: C4F17_00605, C4F17_24700, C4F17_24710.
  Pyridoxine <=> Pyridoxal. Pyridoxine + Oxygen <=> Pyridoxal + Hydrogen peroxide (R01711, EC 1.4.3.5). Catalysed by pyridoxamine 5'-phosphate oxidase: pdxH.
  Pyridoxamine phosphate => Pyridoxal phosphate. Pyridoxamine phosphate + H2O + Oxygen <=> Pyridoxal phosphate + Ammonia + Hydrogen peroxide (R00277, EC 1.4.3.5). Catalysed by pyridoxamine 5'-phosphate oxidase: pdxH.
  Pyridoxamine <=> Pyridoxal. Pyridoxamine + H2O + Oxygen <=> Pyridoxal + Ammonia + Hydrogen peroxide (R01710, EC 1.4.3.5). Catalysed by pyridoxamine 5'-phosphate oxidase: pdxH.

The pathway described above: Vitamin B6 metabolism - Variovorax sp. PMC12
KEGG pathway vam00750
Class: Metabolism > Metabolism of cofactors and vitamins
